Phospholipid metabolism in Camphora micrantha

Class: Lipid metabolism. Proteins placed by automatic annotation (unreviewed entries).

Other members. Genes: CKAN_01548600 (A0A3S3QM27), CKAN_01848600 (A0A443PFA1)
